Organism: Pseudoalteromonas phenolica. Proteins placed by automatic annotation (unreviewed entries).

Sub-pathway: (S)-tetrahydrodipicolinate from L-aspartate
Step 1 of 4: aspartate kinase (EC 2.7.2.4). Genes: PP2015_1474 (A0A0S2K0G0), PP2015_3482 (A0A0S2K743)
  L-aspartate + ATP = 4-phospho-L-aspartate + ADP [RHEA:23776]
Step 1 of 4: aspartate kinase (EC 2.7.2.4); homoserine dehydrogenase (EC 1.1.1.3). Genes: PP2015_2690 (A0A0S2K4M6), PP2015_3005 (A0A0S2K522)
  L-aspartate + ATP = 4-phospho-L-aspartate + ADP [RHEA:23776]
  L-homoserine + NADP(+) = L-aspartate 4-semialdehyde + NADPH + H(+) [RHEA:15761]
  L-homoserine + NAD(+) = L-aspartate 4-semialdehyde + NADH + H(+) [RHEA:15757]
Step 2 of 4: aspartate-semialdehyde dehydrogenase (EC 1.2.1.11). Genes: asd (PP2015_2083, A0A0S2K3E4), asd (PP2015_4222, A0A0S2K8N2)
  L-aspartate 4-semialdehyde + phosphate + NADP(+) = 4-phospho-L-aspartate + NADPH + H(+) [RHEA:24284]
Step 3 of 4: 4-hydroxy-tetrahydrodipicolinate synthase (EC 4.3.3.7). Genes: dapA (PP2015_3138, A0A0S2K5L2), dapA (PP2015_4151, A0A0S2K8E0)
  L-aspartate 4-semialdehyde + pyruvate = (2S,4S)-4-hydroxy-2,3,4,5-tetrahydrodipicolinate + H2O + H(+) [RHEA:34171]
Step 4 of 4: 4-hydroxy-tetrahydrodipicolinate reductase (EC 1.17.1.8). Genes: dapB (PP2015_2364, A0A0S2K3Q8)
  (S)-2,3,4,5-tetrahydrodipicolinate + NADP(+) + H2O = (2S,4S)-4-hydroxy-2,3,4,5-tetrahydrodipicolinate + NADPH + H(+) [RHEA:35331]
  (S)-2,3,4,5-tetrahydrodipicolinate + NAD(+) + H2O = (2S,4S)-4-hydroxy-2,3,4,5-tetrahydrodipicolinate + NADH + H(+) [RHEA:35323]

Sub-pathway: LL-2,6-diaminopimelate from (S)-tetrahydrodipicolinate (succinylase route)
Step 1 of 3: 2,3,4,5-tetrahydropyridine-2,6-dicarboxylate N-succinyltransferase (EC 2.3.1.117). Genes: dapD (PP2015_2324, A0A0S2K423)
  (S)-2,3,4,5-tetrahydrodipicolinate + succinyl-CoA + H2O = (S)-2-succinylamino-6-oxoheptanedioate + CoA [RHEA:17325]
Step 3 of 3: succinyl-diaminopimelate desuccinylase (EC 3.5.1.18). Genes: PP2015_1023 (A0A0S2K0E6), dapE (PP2015_1393, A0A0S2K0T1)
  N-succinyl-(2S,6S)-2,6-diaminopimelate + H2O = (2S,6S)-2,6-diaminopimelate + succinate [RHEA:22608]

Sub-pathway: DL-2,6-diaminopimelate from LL-2,6-diaminopimelate
Step 1 of 1: diaminopimelate epimerase (EC 5.1.1.7). Genes: dapF (PP2015_52, A0A0S2JXI8)
  (2S,6S)-2,6-diaminopimelate = meso-2,6-diaminopimelate [RHEA:15393]

Sub-pathway: L-lysine from DL-2,6-diaminopimelate
Step 1 of 1: diaminopimelate decarboxylase (EC 4.1.1.20). Genes: lysA (PP2015_53, A0A0S2JX90)
  meso-2,6-diaminopimelate + H(+) = L-lysine + CO2 [RHEA:15101]

Pathway: L-lysine biosynthesis via DAP pathway (amino-acid biosynthesis) in Pseudoalteromonas phenolica.
